Organism: Palleronia sediminis. Proteins placed by automatic annotation (unreviewed entries).

Sub-pathway: IMP from hypoxanthine
Step 1 of 1: hypoxanthine phosphoribosyltransferase (EC 2.4.2.8). Genes: hpt (E2L08_02790, A0A4R6AI37)
  GMP + diphosphate = guanine + 5-phospho-alpha-D-ribose 1-diphosphate [RHEA:25424]
  IMP + diphosphate = hypoxanthine + 5-phospho-alpha-D-ribose 1-diphosphate [RHEA:17973]

Pathway: IMP biosynthesis via salvage pathway (purine metabolism) in Palleronia sediminis.
